AGORA2 Roseburia inulinivorans ERR1022345, a genome-scale metabolic model of Roseburia inulinivorans ERR1022345: subsystems with one or two reactions

1. 2 aminoethylphosphonate pyruvate transaminase, EC 2.6.1.37
   (2-Aminoethyl)phosphonate + Pyruvate → L-alanine + Phosphonoacetaldehyde  (cytosol)
   Genes: ERR1022345.contigs.RAST.CDS.2945
Subsystem: Phosphonate and phosphinate metabolism

1. Alanyl Aminopeptidase (Cys-Gly), EC 3.4.11.1, 3.4.11.2, 3.4.11.23, 3.4.13.-, 3.4.13.18
   L-cysteinylglycine + H2O → L-cysteine + Glycine  (cytosol)
   Genes: ERR1022345.contigs.RAST.CDS.1529 or ERR1022345.contigs.RAST.CDS.3296
2. Gamma-glutamyltransferase, EC 2.3.2.2
   L-cysteinylglycine + L-glutamate → Reduced glutathione + H2O  (cytosol)
Subsystem: Glutathione metabolism

1. biotin-carboxyl-carrier-protein:carbon-dioxide ligase (ADP-forming)
   Holocarboxylase (biotin covalent bound to Lys residue of apoC) + ATP + Bicarbonate → ADP + Carboxybiotin-carboxyl-carrier protein + H+ + phosphate  (cytosol)
   Genes: unknown gene and ERR1022345.contigs.RAST.CDS.1237 and unknown genes
2. Biotin synthase, EC 2.8.1.6
   S-Adenosyl-L-methionine + Dethiobiotin + Sulfur → Biotin + 5-Deoxyadenosine + H+ + L-methionine  (cytosol)
   Genes: ERR1022345.contigs.RAST.CDS.2367
Subsystem: Biotin metabolism

1. 4-carboxymuconolactone decarboxylase, EC 4.1.1.44
   2-Carboxy-2,5-dihydro-5-oxofuran-2-acetate + H+ → 5-Oxo-4,5-dihydrofuran-2-acetate + CO2  (cytosol)
   Genes: ERR1022345.contigs.RAST.CDS.3763
Subsystem: Benzoate degradation

1. Coproporphyrinogen Oxidase (O2 Required), EC 1.3.3.3
   Coproporphyrinogen III + 2 H+ + O2 → 2 CO2 + 2 H2O + Protoporphyrinogen IX  (cytosol)
   Genes: ERR1022345.contigs.RAST.CDS.3200
Subsystem: Heme synthesis

1. Ferredoxin--nitrite reductase, irreversible
   6 Reduced ferredoxin + 4 H+ + 2 Nitrite → 6 Oxidized ferredoxin + 4 H2O + 2 Ammonium  (cytosol)
Subsystem: Nitrogen metabolism

1. Glucose-1-Phosphate Thymidylyltransferase, EC 2.7.7.24
   dTTP + D-Glucose 1-phosphate + H+ → dTDP-glucose(2-) + Diphosphate  (cytosol)
   Genes: ERR1022345.contigs.RAST.CDS.1480
2. DTDPglucose 4, 6-Dehydratase, EC 4.2.1.46
   dTDP-glucose(2-) → dTDP-4-dehydro-6-deoxy-alpha-D-glucose(2-) + H2O  (cytosol)
   Genes: ERR1022345.contigs.RAST.CDS.1481
Subsystem: Nucleotide sugar metabolism

1. Glutamyl-tRNA synthetase, EC 6.1.1.17
   ATP + L-glutamate + tRNA (Glu) → AMP + L-Glutamyl-tRNA(Glu) + Diphosphate  (cytosol)
   Genes: ERR1022345.contigs.RAST.CDS.3460
Subsystem: tRNA Charging

1. GTP Cyclohydrolase I, EC 3.5.4.16
   GTP + H2O → 7,8-dihydroneopterin 3-triphosphate(4-) + Formate + H+  (cytosol)
   Genes: ERR1022345.contigs.RAST.CDS.2120
Subsystem: Tetrahydrobiopterin metabolism

1. Carboxylic Acid Dissociation, EC 4.2.1.1
   CO2 + H2O ⇌ H+ + Bicarbonate  (cytosol)
Subsystem: Miscellaneous

1. Isopentenyl-Diphosphate D-Isomerase, EC 5.3.3.2
   Isopentenyl diphosphate ⇌ Dimethylallyl diphosphate  (cytosol)
   Genes: ERR1022345.contigs.RAST.CDS.3563
Subsystem: Squalene and cholesterol synthesis

1. Inorganic Diphosphatase, EC 3.6.1.1
   H2O + Diphosphate → H+ + 2 phosphate  (cytosol)
   Genes: ERR1022345.contigs.RAST.CDS.3189
Subsystem: Oxidative phosphorylation

1. Selenophosphate Synthase, EC 2.7.9.3
   ATP + H2O + Selenide → AMP + phosphate + Selenophosphate  (cytosol)
   Genes: ERR1022345.contigs.RAST.CDS.2709
Subsystem: Selenoamino acid metabolism

1. dTDP-4-dehydrorhamnose reductase, reversible, EC 1.1.1.133
   dTDP-4-dehydro-6-deoxy-L-mannose(2-) + H+ + NADPH ⇌ dTDP-L-rhamnose + NADP+  (cytosol)
   Genes: ERR1022345.contigs.RAST.CDS.1482 or ERR1022345.contigs.RAST.CDS.3722 or ERR1022345.contigs.RAST.CDS.2181
Subsystem: Lipopolysaccharide biosynthesis

1. hydrogen peroxide reductase (thioredoxin), EC 1.11.1.7
   Hydrogen peroxide + Reduced thioredoxin → 2 H2O + Oxidized thioredoxin  (cytosol)
   Genes: ERR1022345.contigs.RAST.CDS.333 or ERR1022345.contigs.RAST.CDS.2847 or ERR1022345.contigs.RAST.CDS.2724
Subsystem: ROS detoxification

1. Thioredoxin reductase (EC 1.8.1.9)
   H+ + NADPH + Oxidized thioredoxin ⇌ NADP+ + Reduced thioredoxin  (cytosol)
   Genes: ERR1022345.contigs.RAST.CDS.2848
Subsystem: Sulfur metabolism